# Chromatin organisation > post-translational histone modification > histone phosphorylation

Organism: Physcomitrium patens
Source: MapMan bin assignment (MapMan store resource 542)

Chromatin organisation > post-translational histone modification > histone phosphorylation > protein kinase (AURORA) (2):
pp3c1_39350v3.1, pp3c2_11870v3.1

Chromatin organisation > post-translational histone modification > histone phosphorylation > protein kinase (MLK) (11):
pp3c14_20v3.1 pp3c15_23910v3.1 pp3c19_10v3.1 pp3c19_23120v3.1 pp3c23_130v3.1 pp3c3_30v3.1 pp3c4_32410v3.1 pp3c5_29200v3.1 pp3c6_30070v3.1 pp3c9_24370v3.1 pp3s421_40v3.1

Chromatin organisation > post-translational histone modification > histone phosphorylation > protein kinase (Haspin) (1):
- pp3c5_21110v3.1

Identifier: 12.3.3
Parent bin: Chromatin organisation > post-translational histone modification
Child terms with annotated genes: Chromatin organisation > post-translational histone modification > histone phosphorylation > protein kinase (AURORA) (2); Chromatin organisation > post-translational histone modification > histone phosphorylation > protein kinase (MLK) (11); Chromatin organisation > post-translational histone modification > histone phosphorylation > protein kinase (Haspin) (1)
